EMBL GEMs Aestuariibacter aggregatus CGMCC 1 8995: Glycine and Serine Metabolism
Organism: Aestuariibacter aggregatus CGMCC 1 8995
9 reactions and 13 genes.
The model file names no subsystems; reactions are grouped by the subsystem or pathway that their identifiers have in BiGG, VMH, KEGG or MetaCyc, so a group may be only a fragment of its pathway.

1. D-serine dehydrogenase
   NADP+ + D-Serine <-> 2-Aminomalonate semialdehyde + H+ + NADPH  (cytosol)
   Genes: WP_073323525.1

2. L-serine dehydrogenase, EC 1.1.1.276
   NADP+ + L-Serine <-> 2-Aminomalonate semialdehyde + H+ + NADPH  (cytosol)
   Genes: WP_073319899.1 or WP_073323525.1

3. Phosphoglycerate dehydrogenase, EC 1.1.1.95
   3-Phospho-D-glycerate + NAD+ -> 3-Phosphohydroxypyruvate + H+ + NADH  (cytosol)
   Genes: WP_073319713.1

4. Phosphoserine transaminase, EC 2.6.1.52
   3-Phosphohydroxypyruvate + L-Glutamate -> 2-Oxoglutarate + O-Phospho-L-serine  (cytosol)
   Genes: WP_073324610.1

5. Phosphoserine phosphatase (L-serine), EC 3.1.3.3
   H2O + O-Phospho-L-serine -> Phosphate + L-Serine  (cytosol)
   Genes: WP_073317984.1 or WP_084526564.1

6. Glycine hydroxymethyltransferase, reversible, EC 2.1.2.1
   L-Serine + 5,6,7,8-Tetrahydrofolate <-> Glycine + H2O + 5,10-Methylenetetrahydrofolate  (cytosol)
   Genes: WP_073322931.1

7. Glycine C-acetyltransferase, EC 2.3.1.37
   Acetyl-CoA + Glycine <-> L-2-Amino-3-oxobutanoate + CoA  (cytosol)
   Genes: WP_073323997.1

8. L-serine deaminase, EC 4.3.1.19
   L-Serine -> Ammonium + Pyruvate  (cytosol)
   Genes: WP_073318173.1 or WP_073324505.1 or WP_084526765.1

9. L-threonine dehydrogenase, EC 1.1.1.103
   NAD+ + L-Threonine -> L-2-Amino-3-oxobutanoate + H+ + NADH  (cytosol)
   Genes: WP_073317345.1 or WP_073323999.1

Genes: WP_073323525.1, WP_073322931.1, WP_073323997.1, WP_073319899.1, WP_073319713.1, WP_073324610.1, WP_073317984.1, WP_084526564.1, WP_073318173.1, WP_073324505.1, WP_084526765.1, WP_073317345.1, WP_073323999.1